S-adenosyl-L-methionine biosynthesis in Xenorhabdus japonica

Class: Amino-acid biosynthesis. Proteins placed by automatic annotation (unreviewed entries).

Sub-pathway: S-adenosyl-L-methionine from L-methionine
Step 1 of 1: methionine adenosyltransferase (EC 2.5.1.6). Genes: metK (SAMN05421579_1056, A0A1I4Z966)
  L-methionine + ATP + H2O = S-adenosyl-L-methionine + phosphate + diphosphate [RHEA:21080]
